# Biosynthesis of unsaturated fatty acids - Torulaspora globosa
KEGG pathway tgb01040
Organism: Torulaspora globosa (Eukaryotes > Fungi > Ascomycetes > Saccharomycetes)
The steps and any description are KEGG's general ones. This genome's genes are matched to them by orthology.
Class: Metabolism > Lipid metabolism

beta-Oxidation, peroxisome, VLCFA (module M00861, partly present)
Step 1: (6Z,9Z,12Z,15Z,18Z,21Z)-Tetracosahexaenoyl-CoA => (2E,6Z,9Z,12Z,15Z,18Z,21Z)-Tetracosaheptaenoyl-CoA. (6Z,9Z,12Z,15Z,18Z,21Z)-Tetracosahexaenoyl-CoA + Oxygen <=> (2E,6Z,9Z,12Z,15Z,18Z,21Z)-Tetracosaheptaenoyl-CoA + Hydrogen peroxide (R07934, EC 1.3.3.6). Catalysed by acyl-CoA oxidase: HG536_0D05440.
Step 2: (2E,6Z,9Z,12Z,15Z,18Z,21Z)-Tetracosaheptaenoyl-CoA => (3R,6Z,9Z,12Z,15Z,18Z,21Z)-3-Hydroxytetracosahexaenoyl-CoA. Reaction R07935. No gene is listed for this step.
Step 3: (3R,6Z,9Z,12Z,15Z,18Z,21Z)-3-Hydroxytetracosahexaenoyl-CoA => (6Z,9Z,12Z,15Z,18Z,21Z)-3-Oxotetracosahexaenoyl-CoA. Reaction R07936. No gene is listed for this step.
Step 4: (6Z,9Z,12Z,15Z,18Z,21Z)-3-Oxotetracosahexaenoyl-CoA => (4Z,7Z,10Z,13Z,16Z,19Z)-Docosahexaenoyl-CoA. (4Z,7Z,10Z,13Z,16Z,19Z)-Docosahexaenoyl-CoA + Acetyl-CoA <=> CoA + (6Z,9Z,12Z,15Z,18Z,21Z)-3-Oxotetracosahexaenoyl-CoA (R07937, EC 2.3.1.16). Catalysed by acetyl-CoA acyltransferase 1: HG536_0C00230.
Step 5: New starting compound: (6Z,9Z,12Z,15Z,18Z)-Tetracosapentaenoyl-CoA => (2E,6Z,9Z,12Z,15Z,18Z)-Tetracosahexaenoyl-CoA. (6Z,9Z,12Z,15Z,18Z)-Tetracosapentaenoyl-CoA + Oxygen <=> (2E,6Z,9Z,12Z,15Z,18Z)-Tetracosahexaenoyl-CoA + Hydrogen peroxide (R07950, EC 1.3.3.6). Catalysed by acyl-CoA oxidase: HG536_0D05440.
Step 6: (2E,6Z,9Z,12Z,15Z,18Z)-Tetracosahexaenoyl-CoA => (3R,6Z,9Z,12Z,15Z,18Z)-3-Hydroxytetracosapentaenoyl-CoA. Reaction R07951. No gene is listed for this step.
Step 7: (3R,6Z,9Z,12Z,15Z,18Z)-3-Hydroxytetracosapentaenoyl-CoA => (6Z,9Z,12Z,15Z,18Z)-3-Oxotetracosapentaenoyl-CoA. Reaction R07952. No gene is listed for this step.
Step 8: (6Z,9Z,12Z,15Z,18Z)-3-Oxotetracosapentaenoyl-CoA => (4Z,7Z,10Z,13Z,16Z)-Docosapentaenoyl-CoA. (4Z,7Z,10Z,13Z,16Z)-Docosapentaenoyl-CoA + Acetyl-CoA <=> CoA + (6Z,9Z,12Z,15Z,18Z)-3-Oxotetracosapentaenoyl-CoA (R07953, EC 2.3.1.16). Catalysed by acetyl-CoA acyltransferase 1: HG536_0C00230.

Further reactions
  (4Z,7Z,10Z,13Z,16Z,19Z)-Docosahexaenoyl-CoA => (4Z,7Z,10Z,13Z,16Z,19Z)-Docosahexaenoic acid. (4Z,7Z,10Z,13Z,16Z,19Z)-Docosahexaenoyl-CoA + H2O <=> CoA + (4Z,7Z,10Z,13Z,16Z,19Z)-Docosahexaenoic acid (R08180, EC 3.1.2.2). Catalysed by acyl-coenzyme A thioesterase 1/2/4: HG536_0E05060.
  Palmitoyl-CoA => Hexadecanoic acid. Palmitoyl-CoA + H2O <=> CoA + Hexadecanoic acid (R01274, EC 3.1.2.2). Catalysed by acyl-coenzyme A thioesterase 1/2/4: HG536_0E05060.
  Palmitoyl-CoA => 3-Oxostearoyl-CoA + CO2 + CoA. Malonyl-CoA + Palmitoyl-CoA <=> 3-Oxostearoyl-CoA + CoA + CO2 (R07758, EC 2.3.1.199). Catalysed by fatty acid elongase 2: HG536_0B01580; fatty acid elongase 3: HG536_0E01390.
  3-Oxostearoyl-CoA + NADPH + H+ => NADP+ + 3-Hydroxyoctadecanoyl-CoA. 3-Oxostearoyl-CoA + NADPH + H+ <=> 3-Hydroxyoctadecanoyl-CoA + NADP+ (R07759, EC 1.1.1.330). Catalysed by 17beta-estradiol 17-dehydrogenase / very-long-chain 3-oxoacyl-CoA reductase: HG536_0H01290.
  3-Hydroxyoctadecanoyl-CoA => (2E)-Octadecenoyl-CoA. 3-Hydroxyoctadecanoyl-CoA <=> (2E)-Octadecenoyl-CoA + H2O (R07760, EC 4.2.1.134). Catalysed by very-long-chain (3R)-3-hydroxyacyl-CoA dehydratase: HG536_0F01520.
  NADPH + H+ + (2E)-Octadecenoyl-CoA => Stearoyl-CoA. (2E)-Octadecenoyl-CoA + NADPH + H+ <=> Stearoyl-CoA + NADP+ (R07761, EC 1.3.1.93). Catalysed by very-long-chain enoyl-CoA reductase: HG536_0G02880.
  Stearoyl-CoA => Oleoyl-CoA. Stearoyl-CoA + 2 Ferrocytochrome b5 + Oxygen + 2 H+ <=> Oleoyl-CoA + 2 Ferricytochrome b5 + 2 H2O (R02222, EC 1.14.19.1). Catalysed by stearoyl-CoA desaturase (Delta-9 desaturase): HG536_0E03360, HG536_0H03760.
  Oleoyl-CoA => (9Z)-Octadecenoic acid. Oleoyl-CoA + H2O <=> CoA + (9Z)-Octadecenoic acid (R08176, EC 3.1.2.2). Catalysed by acyl-coenzyme A thioesterase 1/2/4: HG536_0E05060.
  Links Oleoyl-CoA and Linoleoyl-CoA. Oleoyl-CoA + 2 Ferrocytochrome b5 + Oxygen + 2 H+ <=> Linoleoyl-CoA + 2 Ferricytochrome b5 + 2 H2O (R11043, EC 1.14.19.6). Catalysed by omega-6 fatty acid desaturase / acyl-lipid omega-6 desaturase (Delta-12 desaturase): HG536_0E01410.
  gamma-Linolenoyl-CoA => (6Z,9Z,12Z)-Octadecatrienoic acid. gamma-Linolenoyl-CoA + H2O <=> CoA + (6Z,9Z,12Z)-Octadecatrienoic acid (R08181, EC 3.1.2.2). Catalysed by acyl-coenzyme A thioesterase 1/2/4: HG536_0E05060.
  Linoleoyl-CoA => Linoleate. Linoleoyl-CoA + H2O <=> CoA + Linoleate (R08177, EC 3.1.2.2). Catalysed by acyl-coenzyme A thioesterase 1/2/4: HG536_0E05060.
  (9Z,12Z,15Z)-Octadecatrienoyl-CoA => (9Z,12Z,15Z)-Octadecatrienoic acid. (9Z,12Z,15Z)-Octadecatrienoyl-CoA + H2O <=> CoA + (9Z,12Z,15Z)-Octadecatrienoic acid (R08178, EC 3.1.2.2). Catalysed by acyl-coenzyme A thioesterase 1/2/4: HG536_0E05060.
  Stearoyl-CoA => Octadecanoic acid. Stearoyl-CoA + H2O <=> CoA + Octadecanoic acid (R08174, EC 3.1.2.2). Catalysed by acyl-coenzyme A thioesterase 1/2/4: HG536_0E05060.
  Eicosanoyl-CoA => Icosanoic acid. Eicosanoyl-CoA + H2O <=> CoA + Icosanoic acid (R08175, EC 3.1.2.2). Catalysed by acyl-coenzyme A thioesterase 1/2/4: HG536_0E05060.
  (5Z,8Z,11Z,14Z,17Z)-Icosapentaenoyl-CoA => (5Z,8Z,11Z,14Z,17Z)-Icosapentaenoic acid. (5Z,8Z,11Z,14Z,17Z)-Icosapentaenoyl-CoA + H2O <=> CoA + (5Z,8Z,11Z,14Z,17Z)-Icosapentaenoic acid (R08179, EC 3.1.2.2). Catalysed by acyl-coenzyme A thioesterase 1/2/4: HG536_0E05060.
  8,11,14-Eicosatrienoyl-CoA => Dihomo-gamma-linolenate. 8,11,14-Eicosatrienoyl-CoA + H2O <=> CoA + Dihomo-gamma-linolenate (R08182, EC 3.1.2.2). Catalysed by acyl-coenzyme A thioesterase 1/2/4: HG536_0E05060.
  Arachidonyl-CoA => Arachidonate. Arachidonyl-CoA + H2O <=> CoA + Arachidonate (R08183, EC 3.1.2.2). Catalysed by acyl-coenzyme A thioesterase 1/2/4: HG536_0E05060.
  Palmitoyl-CoA => Palmitoleoyl-CoA. Palmitoyl-CoA + 2 Ferrocytochrome b5 + Oxygen + 2 H+ <=> Palmitoleoyl-CoA + 2 Ferricytochrome b5 + 2 H2O (R12173, EC 1.14.19.1). Catalysed by stearoyl-CoA desaturase (Delta-9 desaturase): HG536_0E03360, HG536_0H03760.

Modules complete in this genome
  Fatty acid elongation in endoplasmic reticulum (M00415)
